Organism: Xenopus tropicalis

Inferred computationally, by protein orthology, from the curated human pathway; names of forms and residue numbers follow that pathway's proteins.

Steps, following the curated links (steps without a link are placed after those that make their inputs):

Reaction 1: IL36 binds IL1RL2
il1r1 [plasma membrane] + IL36 [extracellular region] → IL36:IL1RL2 [plasma membrane]
Negative regulators: Homologues of IL36RN [extracellular region]
Where:
  IL36 = any of Homologues of IL36A, Homologues of IL36B, Homologues of IL36G
  Homologues of IL36A = any of LOC105946938(6-158), il1b(6-158)
  Homologues of IL36B = any of LOC105946938(5-164), il1b(5-164)
  Homologues of IL36G = any of LOC105946938(18-169), il1b(18-169)
  IL36:IL1RL2 = complex of il1r1, IL36
  Homologues of IL36RN = any of LOC105946938(2-155), il1b(2-155)
Evidence (PubMed): 22315422, 11466363, 25873772, 25673295, 27307043
Next: step 2

Reaction 2: IL36:IL1RL2 binds IL1RAP-1
IL36:IL1RL2 + IL1RAP-1 → IL36:IL1RL2:IL1RAP-1
Compartment: plasma membrane
Negative regulators: IL36RN,IL1F10:IL1RL2
Where:
  IL36:IL1RL2:IL1RAP-1 = complex of IL36:IL1RL2, IL1RAP-1
  IL36RN,IL1F10:IL1RL2 = complex of il1r1, IL36RA, IL38
  IL36RA, IL38 = any of Homologues of IL36RN, Homologues of IL1F10
  Homologues of IL1F10 = any of LOC105946938(1-152), il1b(1-152)
Evidence (PubMed): 14734551, 24355486

Reaction 3: IL36RN, IL1F10 bind IL1RL2
il1r1 [plasma membrane] + IL36RA, IL38 [extracellular region] → IL36RN,IL1F10:IL1RL2 [plasma membrane]
Evidence (PubMed): 21965679, 21848462, 22315422, 21839423

Members (4): LOC105946938, il1b, il1r1, il1rap

Pathway: Interleukin-36 pathway
Reactome R-XTR-9014826

Part of: Interleukin-1 family signaling

Evidence (PubMed): 25673295